Pathway: Purine metabolism - Cellvibrio japonicus
KEGG pathway cja00230
Organism: Cellvibrio japonicus (Prokaryotes > Bacteria > other Gammaproteobacteria > Cellvibrio)
The steps and any description are KEGG's general ones. This genome's genes are matched to them by orthology.
Class: Metabolism > Nucleotide metabolism

De novo purine biosynthesis, PRPP + glutamine => IMP (module M00048, complete in this genome)
1. 5-Phospho-alpha-D-ribose 1-diphosphate + L-Glutamine => 5-Phosphoribosylamine. 5-Phosphoribosylamine + Diphosphate + L-Glutamate <=> L-Glutamine + 5-Phospho-alpha-D-ribose 1-diphosphate + H2O (R01072, EC 2.4.2.14). Catalysed by amidophosphoribosyltransferase: purF (CJA_1757).
2. 5-Phosphoribosylamine => 5'-Phosphoribosylglycinamide. ATP + 5-Phosphoribosylamine + Glycine <=> ADP + Orthophosphate + 5'-Phosphoribosylglycinamide (R04144, EC 6.3.4.13). Catalysed by phosphoribosylamine---glycine ligase: purD (CJA_2748).
3. 5'-Phosphoribosylglycinamide => 5'-Phosphoribosyl-N-formylglycinamide. 10-Formyltetrahydrofolate + 5'-Phosphoribosylglycinamide <=> Tetrahydrofolate + 5'-Phosphoribosyl-N-formylglycinamide (R04325, EC 2.1.2.2). Catalysed by phosphoribosylglycinamide formyltransferase 1: purN (CJA_1629).
4. 5'-Phosphoribosyl-N-formylglycinamide => 2-(Formamido)-N1-(5'-phosphoribosyl)acetamidine. ATP + 5'-Phosphoribosyl-N-formylglycinamide + L-Glutamine + H2O <=> ADP + Orthophosphate + 2-(Formamido)-N1-(5'-phosphoribosyl)acetamidine + L-Glutamate (R04463, EC 6.3.5.3). Catalysed by phosphoribosylformylglycinamidine synthase: purL (CJA_2596).
5. 2-(Formamido)-N1-(5'-phosphoribosyl)acetamidine => Aminoimidazole ribotide. ATP + 2-(Formamido)-N1-(5'-phosphoribosyl)acetamidine <=> ADP + Orthophosphate + Aminoimidazole ribotide (R04208, EC 6.3.3.1). Catalysed by phosphoribosylformylglycinamidine cyclo-ligase: purM (CJA_1630).
6. Aminoimidazole ribotide => 5-Carboxyamino-1-(5-phospho-D-ribosyl)imidazole. ATP + Aminoimidazole ribotide + HCO3- <=> ADP + Orthophosphate + 5-Carboxyamino-1-(5-phospho-D-ribosyl)imidazole (R07404, EC 6.3.4.18). Catalysed by 5-(carboxyamino)imidazole ribonucleotide synthase: purK (CJA_1144).
7. 5-Carboxyamino-1-(5-phospho-D-ribosyl)imidazole <=> 1-(5-Phospho-D-ribosyl)-5-amino-4-imidazolecarboxylate (R07405, EC 5.4.99.18). Catalysed by 5-(carboxyamino)imidazole ribonucleotide mutase: purE (CJA_1145).
8. 1-(5-Phospho-D-ribosyl)-5-amino-4-imidazolecarboxylate <=> 1-(5'-Phosphoribosyl)-5-amino-4-(N-succinocarboxamide)-imidazole. ATP + 1-(5-Phospho-D-ribosyl)-5-amino-4-imidazolecarboxylate + L-Aspartate <=> ADP + Orthophosphate + 1-(5'-Phosphoribosyl)-5-amino-4-(N-succinocarboxamide)-imidazole (R04591, EC 6.3.2.6). Catalysed by phosphoribosylaminoimidazole-succinocarboxamide synthase: purC (CJA_2827).
9. 1-(5'-Phosphoribosyl)-5-amino-4-(N-succinocarboxamide)-imidazole <=> 1-(5'-Phosphoribosyl)-5-amino-4-imidazolecarboxamide. 1-(5'-Phosphoribosyl)-5-amino-4-(N-succinocarboxamide)-imidazole <=> Fumarate + 1-(5'-Phosphoribosyl)-5-amino-4-imidazolecarboxamide (R04559, EC 4.3.2.2). Catalysed by adenylosuccinate lyase: purB (CJA_2492).
10. 1-(5'-Phosphoribosyl)-5-amino-4-imidazolecarboxamide => 1-(5'-Phosphoribosyl)-5-formamido-4-imidazolecarboxamide. 10-Formyltetrahydrofolate + 1-(5'-Phosphoribosyl)-5-amino-4-imidazolecarboxamide <=> Tetrahydrofolate + 1-(5'-Phosphoribosyl)-5-formamido-4-imidazolecarboxamide (R04560, EC 2.1.2.3). Catalysed by phosphoribosylaminoimidazolecarboxamide formyltransferase / IMP cyclohydrolase: purH (CJA_2747).
11. 1-(5'-Phosphoribosyl)-5-formamido-4-imidazolecarboxamide <=> IMP. IMP + H2O <=> 1-(5'-Phosphoribosyl)-5-formamido-4-imidazolecarboxamide (R01127, EC 3.5.4.10). Catalysed by phosphoribosylaminoimidazolecarboxamide formyltransferase / IMP cyclohydrolase: purH.

Adenine ribonucleotide degradation, AMP => Urate (module M00958, complete in this genome)
1. AMP => IMP. Reaction R00181. No gene is listed for this step.
2. IMP => Inosine. IMP + H2O <=> Inosine + Orthophosphate (R01126, EC 3.1.3.5, 3.1.3.-). Catalysed by 5'-nucleotidase: ushA (CJA_1946); GMP/IMP 5'-nucleotidase: CJA_0310.
3. From the substrate of step 1: AMP => Adenosine. AMP + H2O <=> Adenosine + Orthophosphate (R00183, EC 3.1.3.5). Catalysed by 5'-nucleotidase: ushA.
4. Adenosine => Inosine. Adenosine + H2O <=> Inosine + Ammonia (R01560, EC 3.5.4.4). Catalysed by adenosine deaminase: CJA_0563; purine-nucleoside/S-methyl-5'-thioadenosine phosphorylase / adenosine deaminase: CJA_3204.
5. Inosine <=> Hypoxanthine. Inosine + Orthophosphate <=> Hypoxanthine + alpha-D-Ribose 1-phosphate (R01863, EC 2.4.2.1). Catalysed by purine-nucleoside/S-methyl-5'-thioadenosine phosphorylase / adenosine deaminase: CJA_3204; purine/pyrimidine-nucleoside phosphorylase: CJA_1969.
6. Hypoxanthine => Xanthine. Hypoxanthine + NAD+ + H2O <=> Xanthine + NADH + H+ (R01768, EC 1.17.1.4). Catalysed by xanthine dehydrogenase small subunit: xdhA (CJA_0546); xanthine dehydrogenase large subunit: xdhB (CJA_0547).
7. Xanthine => Urate. Xanthine + NAD+ + H2O <=> Urate + NADH + H+ (R02103, EC 1.17.1.4). Catalysed by xanthine dehydrogenase small subunit: xdhA; xanthine dehydrogenase large subunit: xdhB.

Guanine ribonucleotide biosynthesis, IMP => GDP,GTP (module M00050, complete in this genome)
1. IMP => Xanthosine 5'-phosphate. IMP + NAD+ + H2O <=> Xanthosine 5'-phosphate + NADH + H+ (R01130, EC 1.1.1.205). Catalysed by IMP dehydrogenase: guaB (CJA_2104).
2. Xanthosine 5'-phosphate => GMP. ATP + Xanthosine 5'-phosphate + Ammonia <=> AMP + Diphosphate + GMP (R01230, EC 6.3.5.2). Catalysed by GMP synthase (glutamine-hydrolysing): guaA (CJA_2103). Alternatively: ATP + Xanthosine 5'-phosphate + L-Glutamine + H2O <=> AMP + Diphosphate + GMP + L-Glutamate (R01231, EC 6.3.5.2). Catalysed by GMP synthase (glutamine-hydrolysing): guaA.
3. GMP <=> GDP. ATP + GMP <=> ADP + GDP (R00332, EC 2.7.4.8). Catalysed by guanylate kinase: CJA_3569.
4. GDP <=> GTP. ATP + GDP <=> ADP + GTP (R00330, EC 2.7.4.6). Catalysed by nucleoside-diphosphate kinase: ndk (CJA_1477).

Adenine ribonucleotide biosynthesis, IMP => ADP,ATP (module M00049, complete in this genome)
1. IMP => N6-(1,2-Dicarboxyethyl)-AMP. GTP + IMP + L-Aspartate <=> GDP + Orthophosphate + N6-(1,2-Dicarboxyethyl)-AMP (R01135, EC 6.3.4.4). Catalysed by adenylosuccinate synthase: purA (CJA_3073).
2. N6-(1,2-Dicarboxyethyl)-AMP => AMP. N6-(1,2-Dicarboxyethyl)-AMP <=> Fumarate + AMP (R01083, EC 4.3.2.2). Catalysed by adenylosuccinate lyase: purB.
3. AMP <=> ADP. ATP + AMP <=> 2 ADP (R00127, EC 2.7.4.3). Catalysed by adenylate kinase: adk (CJA_2084).
4. ADP <=> ATP. ATP + NDP <=> ADP + Nucleoside triphosphate (R00331, EC 2.7.4.6). Catalysed by nucleoside-diphosphate kinase: ndk.

Deoxyribonucleotide biosynthesis, ADP/GDP/CDP/UDP => dATP/dGTP/dCTP/dUTP (module M00053, complete in this genome)
1. ADP => dADP. dADP + Thioredoxin disulfide + H2O <=> Thioredoxin + ADP (R02017, EC 1.17.4.1). Catalysed by ribonucleoside-diphosphate reductase alpha chain: nrdA (CJA_1569); ribonucleoside-diphosphate reductase beta chain: nrdB (CJA_1568).
2. dADP <=> dATP. ATP + dADP <=> ADP + dATP (R01137, EC 2.7.4.6). Catalysed by nucleoside-diphosphate kinase: ndk.
3. New starting compound: GDP => dGDP. dGDP + Thioredoxin disulfide + H2O <=> GDP + Thioredoxin (R02019, EC 1.17.4.1). Catalysed by ribonucleoside-diphosphate reductase alpha chain: nrdA; ribonucleoside-diphosphate reductase beta chain: nrdB.
4. dGDP <=> dGTP. ATP + dGDP <=> ADP + dGTP (R01857, EC 2.7.4.6). Catalysed by nucleoside-diphosphate kinase: ndk.
5. New starting compound: CDP => dCDP. dCDP + Thioredoxin disulfide + H2O <=> Thioredoxin + CDP (R02024, EC 1.17.4.1). Catalysed by ribonucleoside-diphosphate reductase alpha chain: nrdA; ribonucleoside-diphosphate reductase beta chain: nrdB.
6. dCDP => dCTP. ATP + dCDP <=> ADP + dCTP (R02326, EC 2.7.4.6). Catalysed by nucleoside-diphosphate kinase: ndk.
7. New starting compound: UDP => dUDP. dUDP + Thioredoxin disulfide + H2O <=> Thioredoxin + UDP (R02018, EC 1.17.4.1). Catalysed by ribonucleoside-diphosphate reductase alpha chain: nrdA; ribonucleoside-diphosphate reductase beta chain: nrdB.
8. dUDP => dUTP. ATP + dUDP <=> ADP + dUTP (R02331, EC 2.7.4.6). Catalysed by nucleoside-diphosphate kinase: ndk.

Guanine ribonucleotide degradation, GMP => Urate (module M00959, complete in this genome)
1. GMP => Guanosine. GMP + H2O <=> Guanosine + Orthophosphate (R01227, EC 3.1.3.5, 3.1.3.-). Catalysed by 5'-nucleotidase: ushA; GMP/IMP 5'-nucleotidase: CJA_0310.
2. Guanosine <=> Guanine. Guanosine + Orthophosphate <=> Guanine + alpha-D-Ribose 1-phosphate (R02147, EC 2.4.2.1). Catalysed by purine-nucleoside/S-methyl-5'-thioadenosine phosphorylase / adenosine deaminase: CJA_3204; purine/pyrimidine-nucleoside phosphorylase: CJA_1969.
3. Guanine => Xanthine. Guanine + H2O <=> Xanthine + Ammonia (R01676, EC 3.5.4.3). Catalysed by guanine deaminase: CJA_0551.
4. Xanthine => Urate. Reaction R02103 (xdhA, xdhB), as in step 7 of module M00958.

Purine degradation, xanthine => urea (module M00546, partly present)
1. Xanthine => Urate. Reaction R02103 (xdhA, xdhB), as in step 7 of module M00958.
2. Urate => 5-Hydroxyisourate. Reaction R02106 or R09514. No gene is listed for this step.
3. 5-Hydroxyisourate => 5-Hydroxy-2-oxo-4-ureido-2,5-dihydro-1H-imidazole-5-carboxylate. 5-Hydroxyisourate + H2O <=> 5-Hydroxy-2-oxo-4-ureido-2,5-dihydro-1H-imidazole-5-carboxylate (R06601, EC 3.5.2.17). Catalysed by 5-hydroxyisourate hydrolase: CJA_0550.
4. 5-Hydroxy-2-oxo-4-ureido-2,5-dihydro-1H-imidazole-5-carboxylate => (S)-Allantoin. 5-Hydroxy-2-oxo-4-ureido-2,5-dihydro-1H-imidazole-5-carboxylate <=> (S)-Allantoin + CO2 (R06604, EC 4.1.1.97). Catalysed by 2-oxo-4-hydroxy-4-carboxy-5-ureidoimidazoline decarboxylase: CJA_0549.
5. (S)-Allantoin <=> Allantoate. (S)-Allantoin + H2O <=> Allantoate (R02425, EC 3.5.2.5). Catalysed by allantoinase: pda4B (CJA_0561).
6. Allantoate <=> Urea. Reaction R02422. No gene is listed for this step.

Further reactions
  D-Ribose 5-phosphate => 5-Phospho-alpha-D-ribose 1-diphosphate. ATP + D-Ribose 5-phosphate <=> AMP + 5-Phospho-alpha-D-ribose 1-diphosphate (R01049, EC 2.7.6.1). Catalysed by ribose-phosphate pyrophosphokinase: prs (CJA_0644).
  AMP => Adenine. AMP + H2O <=> Adenine + D-Ribose 5-phosphate (R00182, EC 3.2.2.4). Catalysed by pyrimidine/purine-5'-nucleotide nucleosidase: CJA_1346.
  Adenine => Hypoxanthine. Adenine + H2O <=> Hypoxanthine + Ammonia (R01244, EC 3.5.4.2). Catalysed by adenine deaminase: CJA_0578, CJA_0584.
  Hypoxanthine => IMP. IMP + Diphosphate <=> Hypoxanthine + 5-Phospho-alpha-D-ribose 1-diphosphate (R01132, EC 2.4.2.8). Catalysed by hypoxanthine phosphoribosyltransferase: CJA_3787.
  dAMP <=> dADP. ATP + dAMP <=> ADP + dADP (R01547, EC 2.7.4.3). Catalysed by adenylate kinase: adk.
  dAMP <=> Deoxyadenosine. dAMP + H2O <=> Deoxyadenosine + Orthophosphate (R02088, EC 3.1.3.5). Catalysed by 5'-nucleotidase: ushA.
  Deoxyadenosine => Deoxyinosine. Deoxyadenosine + H2O <=> Deoxyinosine + Ammonia (R02556, EC 3.5.4.4). Catalysed by adenosine deaminase: CJA_0563.
  Adenosine <=> Adenine. Adenosine + Orthophosphate <=> Adenine + alpha-D-Ribose 1-phosphate (R01561, EC 2.4.2.1). Catalysed by purine-nucleoside/S-methyl-5'-thioadenosine phosphorylase / adenosine deaminase: CJA_3204; purine/pyrimidine-nucleoside phosphorylase: CJA_1969.
  Xanthine => Xanthosine 5'-phosphate. Xanthosine 5'-phosphate + Diphosphate <=> Xanthine + 5-Phospho-alpha-D-ribose 1-diphosphate (R02142, EC 2.4.2.8). Catalysed by hypoxanthine phosphoribosyltransferase: CJA_3787.
  Xanthosine 5'-phosphate => Xanthosine. Xanthosine 5'-phosphate + H2O <=> Xanthosine + Orthophosphate (R02719, EC 3.1.3.5). Catalysed by 5'-nucleotidase: ushA.
  Xanthosine <=> Xanthine. Xanthosine + Orthophosphate <=> Xanthine + alpha-D-Ribose 1-phosphate (R02297, EC 2.4.2.1). Catalysed by purine/pyrimidine-nucleoside phosphorylase: CJA_1969.
  Allantoate => (S)-Ureidoglycine. Allantoate + H2O <=> (S)-Ureidoglycine + Ammonia + CO2 (R02423, EC 3.5.3.9). Catalysed by allantoate deiminase: amaB (CJA_0579).
  Oxamate => Oxalate + Ammonia. Oxamate + H2O <=> Oxalate + Ammonia (R11617, EC 3.5.1.126). Catalysed by oxamate amidohydrolase: CJA_0575.
  (S)-Ureidoglycine => Glycine + Oxalureate. (S)-Ureidoglycine + Glyoxylate <=> Glycine + Oxalureate (R10908, EC 2.6.1.112). Catalysed by (S)-ureidoglycine---glyoxylate transaminase: pucG (CJA_0577).
  P1,P4-Bis(5'-adenosyl)tetraphosphate => ADP. P1,P4-Bis(5'-adenosyl)tetraphosphate + H2O <=> 2 ADP (R00125, EC 3.6.1.41). Catalysed by bis(5'-nucleosyl)-tetraphosphatase (symmetrical): CJA_0863.
  ATP => AMP. ATP + H2O <=> AMP + Diphosphate (R00087, EC 3.6.1.9). Catalysed by nucleoside triphosphate diphosphatase: CJA_2574.
  ATP => 3',5'-Cyclic AMP. ATP <=> 3',5'-Cyclic AMP + Diphosphate (R00089, EC 4.6.1.1). Catalysed by adenylate cyclase: CJA_0739, CJA_1452, CJA_1555, CJA_3519; adenylate cyclase, class 1: CJA_0254.
  3',5'-Cyclic AMP => AMP. 3',5'-Cyclic AMP + H2O <=> AMP (R00191, EC 3.1.4.53). Catalysed by 3',5'-cyclic-AMP phosphodiesterase: uvs099 (CJA_2905).
  Guanine => GMP. GMP + Diphosphate <=> Guanine + 5-Phospho-alpha-D-ribose 1-diphosphate (R01229, EC 2.4.2.8). Catalysed by hypoxanthine phosphoribosyltransferase: CJA_3787.
  dGTP => dGMP. dGTP + H2O <=> dGMP + Diphosphate (R01855, EC 3.6.1.-). Catalysed by XTP/dITP diphosphohydrolase: rdgB (CJA_0122).
  dGMP <=> Deoxyguanosine. dGMP + H2O <=> Deoxyguanosine + Orthophosphate (R01968, EC 3.1.3.5). Catalysed by 5'-nucleotidase: ushA.
  dGMP <=> dGDP. ATP + dGMP <=> ADP + dGDP (R02090, EC 2.7.4.8). Catalysed by guanylate kinase: CJA_3569.
  N6-Succino-2-amino-2'-deoxyadenylate => dZMP. N6-Succino-2-amino-2'-deoxyadenylate <=> dZMP + Fumarate (R12851, EC 4.3.2.2). Catalysed by adenylosuccinate lyase: purB.
  dZMP => dZDP. dZMP + ATP <=> dZDP + ADP (R12852, EC 2.7.4.8). Catalysed by guanylate kinase: CJA_3569.
  dZDP => dZTP. dZDP + ATP <=> dZTP + ADP (R12853, EC 2.7.4.6). Catalysed by nucleoside-diphosphate kinase: ndk.
  dGTP => Deoxyguanosine. dGTP + H2O <=> Deoxyguanosine + Triphosphate (R01856, EC 3.1.5.1). Catalysed by dGTPase: CJA_1246.
  GTP => GMP. GTP + H2O <=> GMP + Diphosphate (R00426, EC 3.6.1.9). Catalysed by nucleoside triphosphate diphosphatase: CJA_2574.
  GTP => Guanosine 3'-diphosphate 5'-triphosphate. ATP + GTP <=> AMP + Guanosine 3'-diphosphate 5'-triphosphate (R00429, EC 2.7.6.5). Catalysed by GTP pyrophosphokinase: CJA_2575; GTP diphosphokinase / guanosine-3',5'-bis(diphosphate) 3'-diphosphatase: spoT (CJA_3571).
  Guanosine 3'-diphosphate 5'-triphosphate <=> Guanosine 3',5'-bis(diphosphate). Guanosine 3'-diphosphate 5'-triphosphate + H2O <=> Guanosine 3',5'-bis(diphosphate) + Orthophosphate (R03409, EC 3.6.1.11, 3.6.1.40). Catalysed by exopolyphosphatase / guanosine-5'-triphosphate,3'-diphosphate pyrophosphatase: CJA_3558.
  Guanosine 3',5'-bis(diphosphate) <=> GDP. Guanosine 3',5'-bis(diphosphate) + H2O <=> GDP + Diphosphate (R00336, EC 3.1.7.2). Catalysed by GTP diphosphokinase / guanosine-3',5'-bis(diphosphate) 3'-diphosphatase: spoT.
  GTP => 3',5'-Cyclic GMP. GTP <=> 3',5'-Cyclic GMP + Diphosphate (R00434, EC 4.6.1.1). Catalysed by adenylate cyclase: CJA_0739, CJA_1452, CJA_1555, CJA_3519; adenylate cyclase, class 1: CJA_0254.
  IDP <=> ITP. ATP + IDP <=> ADP + ITP (R00722, EC 2.7.4.6). Catalysed by nucleoside-diphosphate kinase: ndk.
  ITP => IMP. ITP + H2O <=> IMP + Diphosphate (R00720, EC 3.6.1.66). Catalysed by XTP/dITP diphosphohydrolase: rdgB; nucleoside triphosphate diphosphatase: CJA_2574.
  ADP-ribose => D-Ribose 5-phosphate. ADP-ribose + H2O <=> AMP + D-Ribose 5-phosphate (R01054, EC 3.6.1.13, 3.6.1.-). Catalysed by ADP-ribose diphosphatase: CJA_2908; ADP compounds hydrolase: nudE (CJA_0311).
  alpha-D-Ribose 1-phosphate <=> D-Ribose 5-phosphate (R01057, EC 5.4.2.2). Catalysed by phosphoglucomutase: pgm (CJA_1887); phosphomannomutase / phosphoglucomutase: algC (CJA_3524).
  XTP => Xanthosine 5'-phosphate. XTP + H2O <=> Xanthosine 5'-phosphate + Diphosphate (R02720, EC 3.6.1.66). Catalysed by XTP/dITP diphosphohydrolase: rdgB.
  dIDP <=> dITP. ATP + dIDP <=> ADP + dITP (R03530, EC 2.7.4.6). Catalysed by nucleoside-diphosphate kinase: ndk.
  dITP => 2'-Deoxyinosine 5'-phosphate. dITP + H2O <=> 2'-Deoxyinosine 5'-phosphate + Diphosphate (R03531, EC 3.6.1.66). Catalysed by XTP/dITP diphosphohydrolase: rdgB.
  Sulfate => Adenylyl sulfate. ATP + Sulfate <=> Diphosphate + Adenylyl sulfate (R00529, EC 2.7.7.4). Catalysed by sulfate adenylyltransferase subunit 1: cysNC (CJA_2121); sulfate adenylyltransferase subunit 2: cysD (CJA_2122).
  Adenylyl sulfate => 3'-Phosphoadenylyl sulfate. ATP + Adenylyl sulfate <=> ADP + 3'-Phosphoadenylyl sulfate (R00509, EC 2.7.1.25). Catalysed by adenylylsulfate kinase: cysC (CJA_1599).

Compounds on the reference map, across all species
ATP; ADP; CO2; Ammonia; AMP; GDP; Glycine; DNA; GTP; RNA; Glyoxylate; 3'-Phosphoadenylyl sulfate; Adenosine 3',5'-bisphosphate; Sulfate; L-Glutamine; ITP; Urea; IDP; D-Ribose 5-phosphate; 5-Phospho-alpha-D-ribose 1-diphosphate; IMP; dATP; GMP; Adenine; Carbamoyl phosphate; dADP; Oxalate; Adenosine; Adenylyl sulfate; Guanine; Hypoxanthine; dGTP; HCO3-; Inosine; ADP-ribose; Deoxyguanosine; dAMP; dGDP; dGMP; Urate; Xanthine; Guanosine; Allantoate; Deoxyadenosine; 3',5'-Cyclic AMP; (S)-Ureidoglycolate; alpha-D-Ribose 1-phosphate; Xanthosine 5'-phosphate; XTP; Oxalureate; 3',5'-Cyclic GMP; Guanosine 3',5'-bis(diphosphate); P1,P4-Bis(5'-adenosyl)tetraphosphate; P1,P4-Bis(5'-guanosyl) tetraphosphate; dIDP; dITP; 3'-AMP; Oxamate; Xanthosine; (S)-Ureidoglycine; (R)(-)-Allantoin; (S)-Allantoin; 2',3'-Cyclic AMP; N-Formiminoglycine; 5-Phosphoribosylamine; Aminoimidazole ribotide; Adenosine tetraphosphate; Inosine 5'-tetraphosphate; N6-(1,2-Dicarboxyethyl)-AMP; 5'-Phosphoribosylglycinamide; 5-Amino-4-imidazolecarboxyamide; 5'-Phosphoribosyl-N-formylglycinamide; P1,P4-Bis(5'-xanthosyl) tetraphosphate; Guanosine 3'-diphosphate 5'-triphosphate; 2-(Formamido)-N1-(5'-phosphoribosyl)acetamidine; 1-(5'-Phosphoribosyl)-5-amino-4-imidazolecarboxamide; 1-(5'-Phosphoribosyl)-5-formamido-4-imidazolecarboxamide; 1-(5-Phospho-D-ribosyl)-5-amino-4-imidazolecarboxylate; 1-(5'-Phosphoribosyl)-5-amino-4-(N-succinocarboxamide)-imidazole; 5-Aminoimidazole; Deoxyinosine; Urate-3-ribonucleoside; 5-Ureido-4-imidazole carboxylate; 5-Amino-4-imidazole carboxylate; Acetyl adenylate; Guanosine 3'-phosphate; 2',3'-Cyclic GMP; Imidazolone; 2'-Deoxyinosine 5'-phosphate; P1,P3-Bis(5'-adenosyl) triphosphate; 5'-Benzoylphosphoadenosine; 5'-Butyrylphosphoinosine; 5-Hydroxyisourate; 5-Hydroxy-2-oxo-4-ureido-2,5-dihydro-1H-imidazole-5-carboxylate; 5-Carboxyamino-1-(5-phospho-D-ribosyl)imidazole; N6-Succino-2-amino-2'-deoxyadenylate; dZMP; dZDP; dZTP; 8-Hydroxyadenine; 2,8-Dihydroxyadenine

Modules complete in this genome
  De novo purine biosynthesis, PRPP + glutamine => IMP (M00048)
  Adenine ribonucleotide biosynthesis, IMP => ADP,ATP (M00049)
  Guanine ribonucleotide biosynthesis, IMP => GDP,GTP (M00050)
  Deoxyribonucleotide biosynthesis, ADP/GDP/CDP/UDP => dATP/dGTP/dCTP/dUTP (M00053)
  PRPP biosynthesis, ribose-5P => PRPP (M00005)
  Guanine ribonucleotide degradation, GMP => Urate (M00959)
  Adenine ribonucleotide degradation, AMP => Urate (M00958)

Related pathways
  Pentose phosphate pathway; Arginine biosynthesis; Alanine, aspartate and glutamate metabolism; Glycine, serine and threonine metabolism; Histidine metabolism; Glyoxylate and dicarboxylate metabolism; Thiamine metabolism; Riboflavin metabolism; Folate biosynthesis
